# IgSF CAM signaling - Daphnia magna (water flea)
KEGG pathway dmk04517
Organism: Daphnia magna (water flea) (Eukaryotes > Animals > other Arthropods > Crustaceans)
Genes are placed on KEGG's reference pathway by orthology. The organism may not use every step.

Interactions and regulation (reference wiring, genes placed by orthology):
- 116924842 [NRCAM] binds 116924842 [NRCAM].
- 116924842 [NRCAM] activates PlexA and 116924257 [ANK2].
- 116924257 [ANK2] binds kst/beta-Spec/alpha-Spec.
- Fak activates 116922074 [SRC].
- 116922074 [SRC] activates Rho1.
- 116932147 [NTN1] binds 116929343 [UNC5]/116935047 [UNC5].
- 116929343 [UNC5]/116935047 [UNC5] activates 116918030 [PTPN11]/123470215 [PTPN11].
- 116922074 [SRC] activates 116929343 [UNC5]/116935047 [UNC5] by phosphorylation.
- Fak activates 116929343 [UNC5]/116935047 [UNC5] by phosphorylation.
- Pak3 activates Cdc42 and Mtl group (Mtl, 116918968 [RAC1], 116923519 [RAC1], 116923527 [RAC1], 116924503 [RAC1], 123472507 [RAC1], 123472509 [RAC1]).
- 116922163 [PLCG1]/116931053 [PLCG1]/123475793 [PLCG1] activates D-myo-Inositol 1,4,5-trisphosphate.
- sli binds 116918707 [ROBO2]/116929675 [ROBO2]/116929676 [ROBO2].
- 116918707 [ROBO2]/116929675 [ROBO2]/116929676 [ROBO2] activates 116918319 [SRGAP] and Abl.
- 116918707 [ROBO2]/116929675 [ROBO2]/116929676 [ROBO2] inhibits Akt.
- Abl inhibits arm by phosphorylation.
- 116918319 [SRGAP] inhibits Cdc42 and Rho1.
- Akt inhibits 116923984 [GSK3B]/123472516 [GSK3B] by phosphorylation.
- 116923984 [GSK3B]/123472516 [GSK3B] inhibits arm by phosphorylation.
- 116918319 [SRGAP] inhibits the complex of zip + sqh/Mlc-c.
- Pak3/mbt activates 116919128 [ACTB_G1] group (116919128 [ACTB_G1], 116925281 [ACTB_G1], 116926243 [ACTB_G1], 116930346 [ACTB_G1], 116930638 [ACTB_G1], 123473917 [ACTB_G1]).
- 116917854 [EPB41L1_2_3]/116935111 [EPB41L1_2_3] binds alpha-Spec.
- Cdc42 activates 116916587 [BAIAP2].
- 116916587 [BAIAP2] indirectly activates 116919128 [ACTB_G1] group.
- Pax inhibits Arf51F.
- Arf51F activates Mtl group.
- 116915605 [NPHS1] binds 116915605 [NPHS1] and 116915612 [KIRREL].
- 116915612 [KIRREL] activates pyd, dock and the complex of baz + par-6 + aPKC.
- pyd indirectly activates 116921909 [AIP3].
- 116921909 [AIP3] activates 116919128 [ACTB_G1] group.
- 116915605 [NPHS1] activates pyd, dock and the complex of baz + par-6 + aPKC.
- 116915612 [KIRREL] binds 116915605 [NPHS1] and 116915612 [KIRREL].
- Arpc5 group (Arpc5, Arpc4, Arpc3A, Arpc1, Arp3, Arp2, Arpc2) activates 116919128 [ACTB_G1] group.
- Rho1 group (Rho1, Mtl, 116918968 [RAC1], 116923519 [RAC1], 116923527 [RAC1], 116924503 [RAC1], 123472507 [RAC1], 123472509 [RAC1]) indirectly activates Fak and Pax.
- 116922163 [PLCG1]/116931053 [PLCG1]/123475793 [PLCG1] indirectly activates Calcium cation.
- 116917854 [EPB41L1_2_3]/116935111 [EPB41L1_2_3] indirectly activates 116919128 [ACTB_G1] group.

Genes:
- 116924842: neuroglian isoform X3 [K06756]
- 116924257: ankyrin-2 isoform X1 [K09255]
- alpha-Spec (116923522): spectrin alpha chain isoform X1 [K06114]
- beta-Spec (116925030): spectrin beta chain isoform X1 [K06115]
- kst (116928758): spectrin alpha chain, non-erythrocytic 1 isoform X1 [K06115]
- 116919128: actin, muscle [K05692]
- 116925281: actin, muscle [K05692]
- 116926243: actin, clone 403 [K05692]
- 116930346: actin, clone 403 [K05692]
- 116930638: actin, clone 403-like [K05692]
- 123473917: actin, muscle [K05692]
- PlexA (116922298): plexin-A4 [K06820]
- 116917690: tubulin alpha-1 chain [K07374]
- 116922863: tubulin alpha-8 chain [K07374]
- 116923479: tubulin alpha-1C chain [K07374]
- 116928846: tubulin alpha-1 chain [K07374]
- 116929259: tubulin alpha chain, testis-specific [K07374]
- 116929260: tubulin alpha-1 chain [K07374]
- 116929261: tubulin alpha-1 chain [K07374]
- 116916718: tubulin beta chain [K07375]
- 116918496: tubulin beta chain [K07375]
- 116926593: tubulin beta chain isoform X1 [K07375]
- 116923958: fibroblast growth factor receptor [K04362; EC 2.7.10.1]
- 116932530: fibroblast growth factor receptor 3 [K04362; EC 2.7.10.1]
- 116917854: band 4.1-like protein 3 isoform X1 [K23961]
- 116935111: band 4.1-like protein 3 isoform X1 [K23961]
- Fas2 (116916346): fasciclin-2 isoform X1 [K06491]
- Appl (116917819): amyloid-beta-like protein [K04520]
- Nrx-IV (116929368): neurexin-4 isoform X1 [K07380]
- shaker (116935667): potassium voltage-gated channel protein Shaker isoform X1 [K04874]
- 116932147: netrin-3 isoform X1 [K06843]
- Fak (116919188): focal adhesion kinase 1-like [K05725; EC 2.7.10.2]
- 116922074: tyrosine-protein kinase Fyn [K05704; EC 2.7.10.2]
- Rho1 (116922128): ras-like GTP-binding protein Rho1 isoform X2 [K04513]
- Pak3 (116921443): serine/threonine-protein kinase Pak isoform X1 [K04409; EC 2.7.11.1]
- Cdc42 (116915469): cdc42 homolog [K04393]
- 116918968: ras-related C3 botulinum toxin substrate 1 [K04392]
- 116923519: ras-like GTP-binding protein RhoL [K04392]
- 116923527: ras-like GTP-binding protein RhoL [K04392]
- 116924503: ras-like GTP-binding protein RhoL isoform X1 [K04392]
- Mtl (116927387): ras-related C3 botulinum toxin substrate 1 [K04392]
- 123472507: ras-like GTP-binding protein RhoL [K04392]
- 123472509: ras-like GTP-binding protein RhoL [K04392]
- 116922163: 1-phosphatidylinositol 4,5-bisphosphate phosphodiesterase gamma-1 isoform X1 [K01116; EC 3.1.4.11]
- 116931053: 1-phosphatidylinositol 4,5-bisphosphate phosphodiesterase gamma-1 [K01116; EC 3.1.4.11]
- 123475793: LOW QUALITY PROTEIN: 1-phosphatidylinositol 4,5-bisphosphate phosphodiesterase gamma-1-like [K01116; EC 3.1.4.11]
- 116929343: netrin receptor UNC5C isoform X1 [K07521]
- 116935047: netrin receptor UNC5C isoform X1 [K07521]
- 116918030: LOW QUALITY PROTEIN: tyrosine-protein phosphatase non-receptor type 11 [K07293; EC 3.1.3.48]
- 123470215: LOW QUALITY PROTEIN: tyrosine-protein phosphatase non-receptor type 11-like [K07293; EC 3.1.3.48]
- sli (116916920): protein slit [K06839]
- 116918707: roundabout homolog 2 isoform X1 [K06754]
- 116929675: protein sax-3 [K06754]
- 116929676: roundabout homolog 1 [K06754]
- 116918319: SLIT-ROBO Rho GTPase-activating protein 1 isoform X1 [K07526]
- Abl (116928887): tyrosine-protein kinase ABL1 isoform X1 [K06619; EC 2.7.10.2]
- Akt (116934761): RAC serine/threonine-protein kinase [K04456; EC 2.7.11.1]
- 116923984: glycogen synthase kinase-3 beta isoform X2 [K03083; EC 2.7.11.26]
- 123472516: glycogen synthase kinase-3 beta-like isoform X1 [K03083; EC 2.7.11.26]
- arm (116927777): armadillo segment polarity protein isoform X1 [K02105]
- 116921230: CDK5 and ABL1 enzyme substrate 2 isoform X1 [K28621]
- 116915605: LOW QUALITY PROTEIN: nephrin [K24496]
- mbt (116916067): LOW QUALITY PROTEIN: serine/threonine-protein kinase PAK mbt [K05736; EC 2.7.11.1]
- zip (116926142): myosin heavy chain, non-muscle isoform X1 [K10352]
- sqh (116919380): myosin regulatory light chain sqh [K12757]
- Mlc-c (116928033): myosin-2 essential light chain [K12751]
- 116916587: mucin-5AC isoform X1 [K05627]
- Pax (116917408): paxillin isoform X1 [K05760]
- Arf51F (116924853): ADP-ribosylation factor 6 [K07941]
- 116915612: irregular chiasm C-roughest protein isoform X1 [K25874]
- pyd (116922760): tight junction protein ZO-1 isoform X1 [K05701]
- 116921909: membrane-associated guanylate kinase, WW and PDZ domain-containing protein 1 isoform X1 [K05631]
- dock (116923409): cytoplasmic protein NCK2 [K19862]
- Arp2 (116926212): actin-related protein 2 isoform X1 [K17260]
- Arp3 (116917132): actin-related protein 3 [K18584]
- Arpc1 (116927618): actin-related protein 2/3 complex subunit 1A-B [K05757]
- Arpc2 (116923258): actin-related protein 2/3 complex subunit 2 [K05758]
- Arpc3A (116921515): actin-related protein 2/3 complex subunit 3 [K05756]
- Arpc4 (116930423): actin-related protein 2/3 complex subunit 4 [K05755]
- Arpc5 (116927930): actin-related protein 2/3 complex subunit 5-B [K05754]
- baz (116931733): LOW QUALITY PROTEIN: uncharacterized protein LOC116931733 [K04237]
- par-6 (116925526): partitioning defective 6 homolog gamma [K06093]
- aPKC (116915772): atypical protein kinase [K06069; EC 2.7.11.13]
